Gut microbiome atlas model msp_0302: Taurine and hypotaurine metabolism
Organism: unclassified Clostridiales 2 (metagenomic species pangenome msp_0302)
3 reactions.
The model file names no subsystems; reactions are grouped by the subsystem or pathway that their identifiers have in BiGG, VMH, KEGG or MetaCyc, so a group may be only a fragment of its pathway.

- Phosphate + Acetyl-CoA + H+ <-> CoA + Acetylphosphate in the cytosol. Acetyl-CoA:orthophosphate acetyltransferase (EC 2.3.1.8), no gene assigned.
- ADP + Acetylphosphate -> ATP + Acetate + H+ in the cytosol. ATP:acetate phosphotransferase (EC 2.7.2.1, 2.7.2.15), no gene assigned.
- H2O + NAD + 3-Sulfinoalanine -> NADH + H+ + L-Cysteate in the cytosol. rxn01758, no gene assigned.